Organism: Maribacter arcticus. Proteins placed by automatic annotation (unreviewed entries).

Member: lipid IVA 3-deoxy-D-manno-octulosonic acid transferase (EC 2.4.99.12). Genes: SAMN05660866_01252 (A0A1T5AZ37)
  lipid IVA (E. coli) + CMP-3-deoxy-beta-D-manno-octulosonate = alpha-Kdo-(2->6)-lipid IVA (E. coli) + CMP + H(+) [RHEA:28066]

Pathway: LPS core biosynthesis (bacterial outer membrane biogenesis) in Maribacter arcticus.
